Pyridoxine 5'-phosphate biosynthesis in Glossina pallidipes

Class: Cofactor biosynthesis. Proteins placed by automatic annotation (unreviewed entries).

Sub-pathway: pyridoxine 5'-phosphate from D-erythrose 4-phosphate
Step 3 of 5: phosphoserine transaminase (EC 2.6.1.52). Genes: GPAI045149 (A0A1B0AGQ0)
  4-(phosphooxy)-L-threonine + 2-oxoglutarate = (R)-3-hydroxy-2-oxo-4-phosphooxybutanoate + L-glutamate [RHEA:16573]
  O-phospho-L-serine + 2-oxoglutarate = 3-phosphooxypyruvate + L-glutamate [RHEA:14329]
